N(7)-methylguanine-tRNA biosynthesis in Nocardioides panzhihuensis

Class: tRNA modification. Proteins placed by automatic annotation (unreviewed entries).

Member: tRNA (guanine(46)-N(7))-methyltransferase (EC 2.1.1.33). Genes: trmB (BJ988_004049, A0A7Z0ITW9)
  guanosine(46) in tRNA + S-adenosyl-L-methionine = N(7)-methylguanosine(46) in tRNA + S-adenosyl-L-homocysteine [RHEA:42708]
